Organism: Arabidopsis thaliana
Source: MapMan bin assignment (MapMan store resource 532)

Biosynthesis (21):
- 4CL8 (AMP-dependent synthetase and ligase family protein)
- ACX1 (acyl-CoA oxidase 1)
- ACX5 (acyl-CoA oxidase 5)
- AOC1 (allene oxide cyclase 1)
- AOC2 (allene oxide cyclase 2)
- AOC3 (allene oxide cyclase 3)
- AOC4 (allene oxide cyclase 4)
- AOS (allene oxide synthase)
- AT1G01710 (acyl-CoA thioesterase II)
- AT1G20480 (AMP-dependent synthetase and ligase family protein)
- AT1G20500 (AMP-dependent synthetase and ligase family protein)
- AT1G23560 (OBP32pep, putative (DUF220))
- AT1G70480 (OBP32pep, putative (DUF220))
- AT4G00520 (Acyl-CoA thioesterase family protein)
- DAD1 (alpha/beta-Hydrolases superfamily protein)
- LOX2 (lipoxygenase 2)
- LOX3 (lipoxygenase 3)
- LOX4 (PLAT/LH2 domain-containing lipoxygenase family protein)
- LOX6 (PLAT/LH2 domain-containing lipoxygenase family protein)
- OPCL1 (OPC-8:0 CoA ligase1)
- OPR3 (oxophytodienoate-reductase 3)

Perception and signal transduction (3):
- COI1 (RNI-like superfamily protein)
- JAZ1 (jasmonate-zim-domain protein 1)
- TIFY10B (TIFY domain/Divergent CCT motif family protein)

Conjugation and degradation (10):
AT5G05600, AT3G11180, JMT, AT2G38240, CYP94C1, CYP94B3, JRG21, CYP94B2, CYP94B1, JAR1

Transport (8):
ABCG6, ABCG17, ABCG20, ABCG18, ABCG1, ABCG19, ABCG2, ABCG16

MapMan bin: Phytohormone action > jasmonic acid
Identifier: 11.7
Parent bin: Phytohormone action
Child terms with annotated genes: Phytohormone action > jasmonic acid > biosynthesis (21); Phytohormone action > jasmonic acid > perception and signal transduction (3); Phytohormone action > jasmonic acid > conjugation and degradation (10); Phytohormone action > jasmonic acid > transport (8)
